Organism: Quercus lobata
Source: MapMan bin assignment (PLAZA 5.0)

Genes assigned to this bin (3):
- LOC115952953 (ethanolamine-phosphate cytidylyltransferase-like)
- LOC115953536 (ethanolamine-phosphate cytidylyltransferase-like)
- QL11p009445

MapMan bin: Lipid metabolism > glycerolipid biosynthesis > phosphatidylethanolamine > CDP-ethanolamine pathway > CTP:phosphorylethanolamine cytidylyltransferase
Identifier: 5.2.4.1.3
Parent bin: Lipid metabolism > glycerolipid biosynthesis > phosphatidylethanolamine > CDP-ethanolamine pathway
